EMBL GEMs Aliicoccus persicus IBRC M10081: Methionine Metabolism
Organism: Aliicoccus persicus IBRC M10081
11 reactions and 5 genes.
The model file names no subsystems; reactions are grouped by the subsystem or pathway that their identifiers have in BiGG, VMH, KEGG or MetaCyc, so a group may be only a fragment of its pathway.

1. Adenosylhomocysteinase, EC 3.3.1.1
   S-Adenosyl-L-homocysteine + H2O ⇌ Adenosine + L-Homocysteine  (cytosol)

2. Cystathionine beta synthase, EC 4.2.1.22
   L-Homocysteine + L-Serine → L-Cystathionine + H2O  (cytosol)

3. Cystathionine g lyase, EC 4.4.1.1
   L-Cystathionine + H2O → 2-Oxobutanoate + L-Cysteine + Ammonium  (cytosol)
   Genes: WP_091473729.1

4. Cystathionine b-lyase, EC 4.4.1.8
   L-Cystathionine + H2O → L-Homocysteine + Ammonium + Pyruvate  (cytosol)
   Genes: WP_091473873.1

5. S-adenosylhomocysteine nucleosidase, EC 3.2.2.9
   S-Adenosyl-L-homocysteine + H2O → Adenine + S-Ribosyl-L-homocysteine  (cytosol)
   Genes: WP_091473585.1

6. Cytosine 5 methyltransferase, EC 2.1.1.37
   S-Adenosyl-L-methionine + Cytosine ⇌ S-Adenosyl-L-homocysteine + H+ + 5-Methylcytosine  (cytosol)

7. Methionine adenosyltransferase, EC 2.5.1.6
   ATP + H2O + L-Methionine → S-Adenosyl-L-methionine + Phosphate + Diphosphate  (cytosol)
   Genes: WP_091473905.1

8. Methionine oxidation (spontaneous)
   Hydrogen peroxide + L-Methionine → H2O + L-Methionine Sulfoxide  (cytosol)
   Genes: none (spontaneous)

9. L-methionine-S-oxide reductase, EC 1.8.4.14
   L-Methionine Sulfoxide + Reduced thioredoxin → H2O + L-Methionine + Oxidized thioredoxin  (cytosol)
   Genes: WP_091473253.1

10. Methionine oxidation 2 (spontaneous)
   Hydrogen peroxide + L-Methionine → H2O + L-methionine-R-sulfoxide  (cytosol)
   Genes: none (spontaneous)

11. L-methionine-R-sulfoxide reductase, EC 1.8.4.14
   L-methionine-R-sulfoxide + Reduced thioredoxin → H2O + L-Methionine + Oxidized thioredoxin  (cytosol)
   Genes: WP_091473253.1